Pathway: Flagellar assembly - Cytobacillus spongiae
KEGG pathway cspg02040
Organism: Cytobacillus spongiae (Prokaryotes > Bacteria > Bacilli > Cytobacillus)
Derived from the reference map by orthology, which does not show that the pathway is active here.
Class: Cellular Processes > Cell motility

## Genes
fliE (LS684_08215): flagellar hook-basal body complex protein FliE [K02408]
fliF (LS684_08220): flagellar M-ring protein FliF [K02409]
fliG (LS684_08225): flagellar motor switch protein FliG [K02410]
fliH (LS684_08230): flagellar assembly protein FliH [K02411]
fliI (LS684_08235): flagellar protein export ATPase FliI [K02412; EC 7.4.2.8]
fliJ (LS684_08240): flagellar biosynthesis chaperone FliJ [K02413]
LS684_08250: flagellar hook-length control protein FliK [K02414]
fliL (LS684_08275): flagellar basal body-associated protein FliL [K02415]
fliM (LS684_08280): flagellar motor switch protein FliM [K02416]
fliY (LS684_08285): flagellar motor switch phosphatase FliY [K02417]
LS684_08295: flagellar biosynthetic protein FliO [K02418]
fliP (LS684_08300): flagellar type III secretion system pore protein FliP [K02419]
fliQ (LS684_08305): flagellar biosynthesis protein FliQ [K02420]
fliR (LS684_08310): flagellar type III secretion system protein FliR [K02421]
flhA (LS684_08320): flagellar biosynthesis protein FlhA [K02400]
flhB (LS684_08315): flagellar biosynthesis protein FlhB [K02401]
flgB (LS684_08205): flagellar basal body rod protein FlgB [K02387]
flgC (LS684_08210): flagellar basal body rod protein FlgC [K02388]
flgD (LS684_08255): flagellar hook assembly protein FlgD [K02389]
flgF (LS684_08265): flagellar basal-body rod protein FlgF [K02390]
LS684_19110: flagellar hook-basal body protein [K02391]
LS684_19105: flagellar hook-basal body protein [K02392]
flgK (LS684_18630): flagellar hook-associated protein FlgK [K02396]
flgL (LS684_18625): flagellar hook-associated protein FlgL [K02397]
LS684_18650: hypothetical protein [K02406]
fliD (LS684_18580): flagellar filament capping protein FliD [K02407]
fliS (LS684_18575): flagellar export chaperone FliS [K02422]
fliS (LS684_18655): flagellar export chaperone FliS [K02422]
LS684_18570: hypothetical protein [K02423]
motA (LS684_03200): flagellar motor stator protein MotA [K02556]
motP (LS684_16335): flagellar motor protein MotP [K02556]
motB (LS684_03205): flagellar motor protein MotB [K02557]
motB (LS684_16330): flagellar motor protein MotB [K02557]
flgM (LS684_18640): flagellar biosynthesis anti-sigma factor FlgM [K02398]
LS684_02655: amino acid ABC transporter substrate-binding protein [K02424]
rpoD (LS684_14740): RNA polymerase sigma factor RpoD [K03086]
rpoN (LS684_18275): RNA polymerase factor sigma-54 [K03092]
LS684_08365: FliA/WhiG family RNA polymerase sigma factor [K02405]
